Oxidative phosphorylation in Cryptosporangium arvum DSM 44712

Class: Energy metabolism. Proteins placed by automatic annotation (unreviewed entries).

Member: cytochrome-c oxidase (EC 7.1.1.9). Genes: CryarDRAFT_1163 (A0A010YY16), CryarDRAFT_2877 (A0A010ZX24)
  4 Fe(II)-[cytochrome c] + O2 + 8 H(+)(in) = 4 Fe(III)-[cytochrome c] + 2 H2O + 4 H(+)(out) [RHEA:11436]
